Organism: Glycine max
Source: MapMan bin assignment (PLAZA 5.0)

Genes assigned to this bin (24):
Glyma.03G146900, Glyma.04G008200, Glyma.14G089072, Glyma.17G045600, LOC100775190, LOC100775206, LOC100775563, LOC100780424, LOC100785401, LOC100785448, LOC100785855, LOC100788096, LOC100791845, LOC100802097, LOC100802226, LOC100806354, LOC100809643, LOC100809766, LOC100812720, LOC100813479, LOC100813718, LOC100815027, LOC100817131, LOC100820012

MapMan bin: Cytoskeleton organisation > microtubular network > Kinesin microtubule-based motor protein activities > motor protein (Kinesin-7)
Identifier: 20.1.3.6
Parent bin: Cytoskeleton organisation > microtubular network > Kinesin microtubule-based motor protein activities
